Lipoprotein biosynthesis (signal peptide cleavage) in Chitinophaga skermanii

Class: Protein modification. Proteins placed by automatic annotation (unreviewed entries).

Other members. Genes: lspA (LX64_02972, A0A327QK72)
